A KEGG organism pathway
Organism: Prevotella herbatica (Prokaryotes > Bacteria > Bacteroidota > Prevotella)
Genes are placed on KEGG's reference pathway by orthology. The organism may not use every step.

Genes:
* prwr041_07360: beta-galactosidase [K01190; EC 3.2.1.23]
* prwr041_07540: beta-galactosidase [K01190; EC 3.2.1.23]
* prwr041_09010: beta-galactosidase [K01190; EC 3.2.1.23]
* bga (prwr041_09510): beta-galactosidase [K01190; EC 3.2.1.23]
* prwr041_11770: beta-galactosidase [K01190; EC 3.2.1.23]
* prwr041_19230: beta-galactosidase [K01190; EC 3.2.1.23]
* prwr041_04720: beta-N-acetylhexosaminidase [K12373; EC 3.2.1.52]
* prwr041_25700: alpha-L-fucosidase [K01206; EC 3.2.1.51]
* prwr041_06960: glycoside hydrolase family 95 protein [K15923; EC 3.2.1.51]
* prwr041_07590: hypothetical protein [K15923; EC 3.2.1.51]
* prwr041_13690: glycoside hydrolase family 95 protein [K15923; EC 3.2.1.51]
* prwr041_12780: glucosylceramidase [K01201; EC 3.2.1.45]

The pathway described above: Other glycan degradation - Prevotella herbatica
KEGG pathway pher00511
Class: Metabolism > Glycan biosynthesis and metabolism
